# Protein modification > glycosylation > O-linked glycosylation > serine/threonine O-linked glycosylation > O-fucosyltransferase (OFT1)

Organism: Coffea canephora
Source: MapMan bin assignment (PLAZA 5.0)

Genes assigned to this bin (1):
- Cc01_g03360

Identifier: 18.1.2.2.3
Parent bin: Protein modification > glycosylation > O-linked glycosylation > serine/threonine O-linked glycosylation
